# RNA biosynthesis > RNA polymerase II-dependent transcription > transcription elongation > TFIIs transcription elongation factor

Organism: Lotus japonicus
Source: MapMan bin assignment (PLAZA 5.0)

Genes assigned to this bin (1):
- Lj1g0009031

Identifier: 15.3.5.6
Parent bin: RNA biosynthesis > RNA polymerase II-dependent transcription > transcription elongation
